Organism: Telluria aromaticivorans. Proteins placed by automatic annotation (unreviewed entries).

Member: ribonucleoside-diphosphate reductase (EC 1.17.4.1). Genes: HGB41_08800 (A0A7Y2NZG2), HGB41_08805 (A0A7Y2P0R4)
  a 2'-deoxyribonucleoside 5'-diphosphate + [thioredoxin]-disulfide + H2O = a ribonucleoside 5'-diphosphate + [thioredoxin]-dithiol [RHEA:23252]

Pathway: DNA replication (genetic information processing) in Telluria aromaticivorans.
